Pyruvate metabolism - Kordia sp. SMS9
KEGG pathway kos00620
Organism: Kordia sp. SMS9 (Prokaryotes > Bacteria > Bacteroidota > Kordia)
Projected from a reference pathway through KEGG orthologs, so not all of it need apply to this organism.
Class: Metabolism > Carbohydrate metabolism

Pyruvate oxidation, pyruvate => acetyl-CoA (module M00307, complete in this genome)
(1) Pyruvate + Thiamin diphosphate => 2-(alpha-Hydroxyethyl)thiamine diphosphate. Pyruvate + Thiamin diphosphate <=> 2-(alpha-Hydroxyethyl)thiamine diphosphate + CO2 (R00014, EC 1.2.4.1). Catalysed by pyruvate dehydrogenase E1 component subunit alpha: acoA (KORDIASMS9_00171); pyruvate dehydrogenase E1 component subunit beta: pdhB (KORDIASMS9_01937).
(2) 2-(alpha-Hydroxyethyl)thiamine diphosphate + Enzyme N6-(lipoyl)lysine <=> [Dihydrolipoyllysine-residue acetyltransferase] S-acetyldihydrolipoyllysine + Thiamin diphosphate (R03270, EC 1.2.4.1). Catalysed by pyruvate dehydrogenase E1 component subunit alpha: acoA; pyruvate dehydrogenase E1 component subunit beta: pdhB.
(3) [Dihydrolipoyllysine-residue acetyltransferase] S-acetyldihydrolipoyllysine <=> Acetyl-CoA + Enzyme N6-(dihydrolipoyl)lysine. Acetyl-CoA + Enzyme N6-(dihydrolipoyl)lysine <=> CoA + [Dihydrolipoyllysine-residue acetyltransferase] S-acetyldihydrolipoyllysine (R02569, EC 2.3.1.12). Catalysed by pyruvate dehydrogenase E2 component (dihydrolipoyllysine-residue acetyltransferase): pdhC (KORDIASMS9_00170).
Alternative to steps 1-3: Pyruvate => Acetyl-CoA. Pyruvate + CoA + NAD+ <=> Acetyl-CoA + CO2 + NADH + H+ (R00209, EC 1.2.1.104). Catalysed by pyruvate dehydrogenase E1 component subunit alpha: acoA; pyruvate dehydrogenase E1 component subunit beta: pdhB; dihydrolipoyl dehydrogenase: KORDIASMS9_03088, lpdC (KORDIASMS9_04341); pyruvate dehydrogenase E2 component (dihydrolipoyllysine-residue acetyltransferase): pdhC.
(4) Enzyme N6-(dihydrolipoyl)lysine <=> Enzyme N6-(lipoyl)lysine. Enzyme N6-(dihydrolipoyl)lysine + NAD+ <=> Enzyme N6-(lipoyl)lysine + NADH + H+ (R07618, EC 1.8.1.4). Catalysed by dihydrolipoyl dehydrogenase: KORDIASMS9_03088, lpdC.

CAM (Crassulacean acid metabolism), dark (module M00168, complete in this genome)
(1) Phosphoenolpyruvate + CO2 => Oxaloacetate. Orthophosphate + Oxaloacetate <=> H2O + Phosphoenolpyruvate + CO2 (R00345, EC 4.1.1.31). Catalysed by phosphoenolpyruvate carboxylase: ppc (KORDIASMS9_03451).
(2) Oxaloacetate <=> (S)-Malate. (S)-Malate + NAD+ <=> Oxaloacetate + NADH + H+ (R00342, EC 1.1.1.37). Catalysed by malate dehydrogenase: mdh (KORDIASMS9_04583).

Further reactions
(S)-Malate <=> Pyruvate + CO2. (S)-Malate + NADP+ <=> Pyruvate + CO2 + NADPH + H+ (R00216, EC 1.1.1.40). Catalysed by malate dehydrogenase (oxaloacetate-decarboxylating)(NADP+): maeB (KORDIASMS9_01723).
Pyruvate <=> Phosphoenolpyruvate. ATP + Pyruvate + H2O <=> AMP + Phosphoenolpyruvate + Orthophosphate (R00199, EC 2.7.9.2). Catalysed by pyruvate, water dikinase: KORDIASMS9_01276.
Phosphoenolpyruvate => Pyruvate. ATP + Pyruvate <=> ADP + Phosphoenolpyruvate (R00200, EC 2.7.1.40). Catalysed by pyruvate kinase: pyk (KORDIASMS9_00990).
Acetate <=> Acetyl adenylate. ATP + Acetate <=> Diphosphate + Acetyl adenylate (R00316, EC 6.2.1.1). Catalysed by acetyl-CoA synthetase: acsA (KORDIASMS9_02074).
Acetyl adenylate <=> Acetyl-CoA. Acetyl adenylate + CoA <=> AMP + Acetyl-CoA (R00236, EC 6.2.1.1). Catalysed by acetyl-CoA synthetase: acsA.
Acetyl-CoA => Acetoacetyl-CoA. 2 Acetyl-CoA <=> CoA + Acetoacetyl-CoA (R00238, EC 2.3.1.9). Catalysed by acetyl-CoA C-acetyltransferase: phbA (KORDIASMS9_04244).
Acetyl-CoA => (S)-Malate. (S)-Malate + CoA <=> Acetyl-CoA + H2O + Glyoxylate (R00472, EC 2.3.3.9). Catalysed by malate synthase: aceB (KORDIASMS9_04377).
Acetyl-CoA => Malonyl-CoA. ATP + Acetyl-CoA + HCO3- <=> ADP + Orthophosphate + Malonyl-CoA (R00742, EC 6.4.1.2). Catalysed by acetyl-CoA carboxylase, biotin carboxylase subunit: accC (KORDIASMS9_01066); acetyl-CoA carboxylase carboxyl transferase subunit alpha: accA (KORDIASMS9_03123); acetyl-CoA carboxylase carboxyl transferase subunit beta: accD (KORDIASMS9_02128); acetyl-CoA carboxylase biotin carboxyl carrier protein: accB (KORDIASMS9_01067).
Acetyl-CoA => alpha-Isopropylmalate. alpha-Isopropylmalate + CoA <=> Acetyl-CoA + 3-Methyl-2-oxobutanoic acid + H2O (R01213, EC 2.3.3.13). Catalysed by 2-isopropylmalate synthase: leuA (KORDIASMS9_00764).
(R)-Lactate <=> Pyruvate. (R)-Lactate + NAD+ <=> Pyruvate + NADH + H+ (R00704, EC 1.1.1.28). Catalysed by D-lactate dehydrogenase: ldhA (KORDIASMS9_00239).
Oxaloacetate <=> Phosphoenolpyruvate. ATP + Oxaloacetate <=> ADP + Phosphoenolpyruvate + CO2 (R00341, EC 4.1.1.49). Catalysed by phosphoenolpyruvate carboxykinase (ATP): pckA (KORDIASMS9_00630).
Phosphoenolpyruvate => Pyruvate. Nucleoside triphosphate + Pyruvate <=> NDP + Phosphoenolpyruvate (R02320, EC 2.7.1.40). Catalysed by pyruvate kinase: pyk.
(S)-Malate <=> Fumarate. (S)-Malate <=> Fumarate + H2O (R01082, EC 4.2.1.2). Catalysed by fumarate hydratase, class II: fumC (KORDIASMS9_02799).
Acetaldehyde <=> Acetate. Acetaldehyde + NAD+ + H2O <=> Acetate + NADH + H+ (R00710, EC 1.2.1.3). Catalysed by aldehyde dehydrogenase (NAD+): alkH (KORDIASMS9_03733).
(R)-S-Lactoylglutathione => (R)-Lactate. (R)-S-Lactoylglutathione + H2O <=> Glutathione + (R)-Lactate (R01736, EC 3.1.2.6). Catalysed by hydroxyacylglutathione hydrolase: blh (KORDIASMS9_00316), KORDIASMS9_02045, blh (KORDIASMS9_04544).
(R)-S-Lactoylglutathione <=> Methylglyoxal. (R)-S-Lactoylglutathione <=> Glutathione + Methylglyoxal (R02530, EC 4.4.1.5). Catalysed by lactoylglutathione lyase: KORDIASMS9_01079.

Modules complete in this genome
CAM (Crassulacean acid metabolism), dark (M00168)
Pyruvate oxidation, pyruvate => acetyl-CoA (M00307)
